Organism: Mus musculus (translated from human by orthology)
Evidence: text mining, prediction, high-throughput screens or automatic expansion of pathway diagrams; not curated as such by hand

Text-mined or predicted regulation:
Ar (Androgen receptor) regulates transcription of [this gene product] [HTRIdb, ReMap, DoRothEA confidence D; PMID 20610535]
Elf3 (ETS-related transcription factor Elf-3) induces transcription of [this gene product] [ExTRI, GEREDB; PMID 18475289]
Transcription factors without a cited paper, each regulates transcription of [this gene product]: Adnp, Arid3a, Atf3, Atf7, Cdx2, Cebpb, Cebpd, Cebpg, Creb3, Crem, Esrra, Fosl1, Foxk2, Foxm1, Gata6, Gm28047, Hhex, Hmbox1, Hoxa9, Ikzf1, Irf1, Jun, Jund, Klf6, Meis2, Mybl2, Nr1h2, Nr2f2, Nr2f6, Nr3c1, Nr5a2, Pbx2, Pdx1, Pgr, Pknox1, Prox1, Snai2, Sox13, Sox6, Spib, Tcf4, Tcf7, Tcf7l2, Tead2, Tp73, Zc3h8, Zfp217, Znf24, Znf750 [ReMap, DoRothEA confidence D]; Batf, Rxra [ENCODE-distal, ReMap, DoRothEA confidence D]; Bcl11a, Ebf1, Ep300, Irf4, Mef2a, Nfkb1, Pax5, Smc3, Sp1, Spi1, Srf, Tcf12, Usf2, Yy1, Zeb1 [ENCODE-distal]; Cebpa, Gata2, Gata3 [PAZAR, ReMap, DoRothEA confidence B]; Ctcf, E2f1, Ets1, Fos, Mitf, Stat1, Tp53 [PAZAR, DoRothEA confidence D]; Egr1 [ENCODE-distal, PAZAR, DoRothEA confidence D]; Foxa1, Hnf4a [ARACNe-GTEx, PAZAR, ReMap, DoRothEA confidence B]; Grhl2, Hnf1b, Hnf4g, Sox9, Tp63, Vdr [ARACNe-GTEx, ReMap, DoRothEA confidence C]; Junb [HOCOMOCO, ReMap, DoRothEA confidence C]; Nfe2l2 [HOCOMOCO, JASPAR, ReMap, DoRothEA confidence C]; Tfap2c [ARACNe-GTEx, PAZAR, DoRothEA confidence D]

Target: Ehf
Identifier: O70273
Protein name: ETS homologous factor